EIF5A hypusination in Saprolegnia diclina VS20

Class: Protein modification. Proteins placed by automatic annotation (unreviewed entries).

Member: deoxyhypusine monooxygenase (EC 1.14.99.29). Genes: SDRG_10332 (T0QBQ5)
  [eIF5A protein]-deoxyhypusine + AH2 + O2 = [eIF5A protein]-hypusine + A + H2O [RHEA:14101]
